L-histidine biosynthesis in Aliidiomarina soli

Class: Amino-acid biosynthesis. Proteins placed by automatic annotation (unreviewed entries).

Sub-pathway: L-histidine from 5-phospho-alpha-D-ribose 1-diphosphate
Step 1 of 9: ATP phosphoribosyltransferase (EC 2.4.2.17). Genes: hisG (CWE14_07200, A0A432WGX5)
  1-(5-phospho-beta-D-ribosyl)-ATP + diphosphate = 5-phospho-alpha-D-ribose 1-diphosphate + ATP [RHEA:18473]
Step 3 of 9: phosphoribosyl-AMP cyclohydrolase (EC 3.5.4.19); phosphoribosyl-ATP diphosphatase (EC 3.6.1.31). Genes: hisI (CWE14_07165, A0A432WH32)
  1-(5-phospho-beta-D-ribosyl)-5'-AMP + H2O = 1-(5-phospho-beta-D-ribosyl)-5-[(5-phospho-beta-D-ribosylamino)methylideneamino]imidazole-4-carboxamide [RHEA:20049]
  1-(5-phospho-beta-D-ribosyl)-ATP + H2O = 1-(5-phospho-beta-D-ribosyl)-5'-AMP + diphosphate + H(+) [RHEA:22828]
Step 4 of 9: 1-(5-phosphoribosyl)-5-[(5-phosphoribosylamino)methylideneamino]imidazole-4-carboxamide isomerase (EC 5.3.1.16). Genes: hisA (CWE14_07175, A0A432WH52)
  1-(5-phospho-beta-D-ribosyl)-5-[(5-phospho-beta-D-ribosylamino)methylideneamino]imidazole-4-carboxamide = 5-[(5-phospho-1-deoxy-D-ribulos-1-ylimino)methylamino]-1-(5-phospho-beta-D-ribosyl)imidazole-4-carboxamide [RHEA:15469]
Step 5 of 9: imidazole glycerol-phosphate synthase (EC 4.3.2.10). Genes: hisF (CWE14_07170, A0A432WGW0)
  5-[(5-phospho-1-deoxy-D-ribulos-1-ylimino)methylamino]-1-(5-phospho-beta-D-ribosyl)imidazole-4-carboxamide + L-glutamine = D-erythro-1-(imidazol-4-yl)glycerol 3-phosphate + 5-amino-1-(5-phospho-beta-D-ribosyl)imidazole-4-carboxamide + L-glutamate + H(+) [RHEA:24793]
Step 5 of 9: imidazole glycerol-phosphate synthase (EC 4.3.2.10); glutaminase (EC 3.5.1.2). Genes: hisH (CWE14_07180, A0A432WGT7)
  5-[(5-phospho-1-deoxy-D-ribulos-1-ylimino)methylamino]-1-(5-phospho-beta-D-ribosyl)imidazole-4-carboxamide + L-glutamine = D-erythro-1-(imidazol-4-yl)glycerol 3-phosphate + 5-amino-1-(5-phospho-beta-D-ribosyl)imidazole-4-carboxamide + L-glutamate + H(+) [RHEA:24793]
  L-glutamine + H2O = L-glutamate + NH4(+) [RHEA:15889]
Step 6 of 9: imidazoleglycerol-phosphate dehydratase (EC 4.2.1.19); histidinol-phosphatase (EC 3.1.3.15). Genes: hisB (CWE14_07185, A0A432WH09)
  D-erythro-1-(imidazol-4-yl)glycerol 3-phosphate = 3-(imidazol-4-yl)-2-oxopropyl phosphate + H2O [RHEA:11040]
  L-histidinol phosphate + H2O = L-histidinol + phosphate [RHEA:14465]
Step 7 of 9: histidinol-phosphate transaminase (EC 2.6.1.9). Genes: hisC (CWE14_07190, A0A432WGT0), hisC (CWE14_03265, A0A432WMP1)
  L-histidinol phosphate + 2-oxoglutarate = 3-(imidazol-4-yl)-2-oxopropyl phosphate + L-glutamate [RHEA:23744]
Step 9 of 9: histidinol dehydrogenase (EC 1.1.1.23). Genes: hisD (CWE14_07195, A0A432WGY7)
  L-histidinol + 2 NAD(+) + H2O = L-histidine + 2 NADH + 3 H(+) [RHEA:20641]
